ABA biosynthesis and mediated signaling

Organism: Ficus carica
Source: Plant Reactome R-FCR-3899368

Inferred computationally, by protein orthology, from the curated rice pathway; names of forms and residue numbers follow that pathway's proteins.

Parent pathway: Hormone signaling, transport, and metabolism
Sub-pathways:
- Abscisic acid biosynthesis
- Abscisic acid (ABA) mediated signaling

Genes (sub-pathways included) (20): FCD_00000091, FCD_00002202, FCD_00003767, FCD_00005474, FCD_00006779, FCD_00010719, FCD_00014391, FCD_00019352, FCD_00020082, FCD_00020109, FCD_00023050, FCD_00024497, FCD_00024795, FCD_00024797, FCD_00030318, FCD_00033725, FCD_00033727, FCD_00033729, FCD_00034638, FCD_00036884